Reactions with no subsystem in Leptospira wolbachii serovar Codice str CDC
Subsystem of EMBL GEMs Leptospira wolbachii serovar Codice str CDC, a genome-scale metabolic model of Leptospira wolbachii serovar Codice str CDC. It holds 15 reactions and 11 genes.

- Nicotinamide adenine dinucleotide + 1-Propanol ⇌ H+ + Nicotinamide adenine dinucleotide - reduced + Propanal in the cytosol. Alcohol dehydrogenase (propanol) (EC 1.1.1.202), encoded by WP_002974314.1.
- Arsenate + Reduced thioredoxin → Arsenite + H2O + Oxidized thioredoxin in the cytosol. Arsenate reductase (thioredoxin) (EC 1.20.4.4), encoded by WP_040506930.1.
- 4-Carboxymuconolactone → CO2 + H+ + 5-Oxo-4,5-dihydrofuran-2-acetate in the cytosol. 4 carboxymuconolactone decarboxylase (EC 4.1.1.44), no gene assigned.
- O-Acetyl-L-serine + Thiosulfate → Acetate + S-Sulfo-L-cysteine in the cytosol. CYSS2 (EC 2.5.1.47), encoded by WP_015681015.1.
- L-Glutamate + Mercaptopyruvate → 2-Oxoglutarate + L-Cysteine in the cytosol. Cysteine transaminase irreversible (EC 2.6.1.3), encoded by WP_040506545.1.
- 0.000215957 10-Formyltetrahydrofolate + 0.497466 L-Alanine + 0.000215957 S-Adenosyl-L-methionine + 0.286451 L-Arginine + 0.233442 L-Asparagine + 0.233442 L-Aspartate + 52.4155 ATP + 0.00504062 Calcium + 0.00504062 Chloride + 0.000557809 Coenzyme A + 9.68419e-05 Co2+ + 0.129292 CTP + 0.000686609 Cu2+ + 0.0886878 L-Cysteine + 0.0253397 DATP + 0.0261638 DCTP + 0.0261638 DGTP + 0.0253397 DTTP + 0.000215957 Flavin adenine dinucleotide oxidized + 0.00650293 Fe2+ + 0.00756142 Fe3+ + 0.254849 L-Glutamine + 0.254849 L-Glutamate + 0.59329 Glycine + 0.208303 GTP + 47.0666 H2O + 0.0917461 L-Histidine + 0.281354 L-Isoleucine + 0.189029 Potassium + 0.436303 L-Leucine + 0.332324 L-Lysine + 0.148832 L-Methionine + 0.00840103 Magnesium + 0.000215957 5,10-Methylenetetrahydrofolate + 0.000669178 Mn2+ + 9.68419e-05 Menaquinol 8 + 0.00177318 Nicotinamide adenine dinucleotide + 0.000432883 Nicotinamide adenine dinucleotide phosphate + 0.179414 L-Phenylalanine + 0.214074 L-Proline + 0.000215957 Pyridoxal 5'-phosphate + 0.000215957 Riboflavin + 0.208977 L-Serine + 0.004201 Sulfate + 0.000215957 5,6,7,8-Tetrahydrofolate + 0.000215957 Thiamine diphosphate + 0.245675 L-Threonine + 0.0550478 L-Tryptophan + 0.133541 L-Tyrosine + 0.0968419 Undecaprenyl-diphospho-N-acetylmuramoyl-(N-acetylglucosamine)-L-ala-D-glu-meso-2,6-diaminopimeloyl-D-ala-D-ala + 0.139553 UTP + 0.409798 L-Valine + 0.000330231 Zinc → 52.2462 ADP + 52.2462 H+ + 52.242 Phosphate + 0.749462 Diphosphate in the cytosol. Biomass reaction, no gene assigned.
- (S)-3-Hydroxydodecanoyl-CoA ⇌ H2O + Trans Dodec 2 enoyl CoA in the cytosol. 3 hydroxyacyl CoA dehydratase  3 hydroxydodecanoyl CoA, encoded by WP_015681796.1 or WP_015681869.1.
- Reduced FMN + Nicotinamide adenine dinucleotide phosphate → FMN + H+ + Nicotinamide adenine dinucleotide phosphate - reduced in the cytosol. NAD(P)H-flavin oxidoreductase (EC 1.5.1.39), no gene assigned.
- Oxidized glutathione + 2 H2O ⇌ 2 Reduced glutathione + Hydrogen peroxide in the extracellular space. Glutathione peroxidase, encoded by WP_015680651.1.
- Acetoacetyl-CoA + H+ + Nicotinamide adenine dinucleotide - reduced ⇌ Nicotinamide adenine dinucleotide + S 3 Hydroxybutyryl CoA in the cytosol. 3 hydroxyacyl CoA dehydrogenase  acetoacetyl CoA, encoded by WP_015680841.1.
- S 3 Hydroxybutyryl CoA ⇌ Crotonoyl-CoA + H2O in the cytosol. 3 hydroxyacyl CoA dehydratase  3 hydroxybutanoyl CoA, encoded by WP_015681796.1 or WP_015681869.1.
- Acetoacetyl-CoA + Acetyl-CoA + H2O → Coenzyme A + H+ + Hydroxymethylglutaryl CoA in the cytosol. Hydroxymethylglutaryl CoA synthase (ir) (EC 2.3.3.10), no gene assigned.
- (S)-2-Acetolactate + H+ + Nicotinamide adenine dinucleotide phosphate - reduced → (R)-2,3-Dihydroxy-3-methylbutanoate + Nicotinamide adenine dinucleotide phosphate in the cytosol. Acetohydroxy acid isomeroreductase (EC 1.1.1.86), encoded by WP_015682044.1.
- 3-Phospho-D-glyceroyl phosphate + ADP ⇌ 3-Phospho-D-glycerate + ATP in the cytosol. Phosphoglycerate kinase, encoded by WP_015680006.1.
- 3-Phospho-D-glycerate ⇌ D-Glycerate 2-phosphate in the cytosol. Phosphoglycerate mutase (EC 5.4.2.12), encoded by WP_015680823.1.